L-methionine biosynthesis via de novo pathway in Falsigemmobacter faecalis

Class: Amino-acid biosynthesis. Proteins placed by automatic annotation (unreviewed entries).

Sub-pathway: L-homocysteine from O-succinyl-L-homoserine
Step 1 of 1. Genes: metZ (EG244_00595, A0A3P3DW67)
  O-succinyl-L-homoserine + hydrogen sulfide = L-homocysteine + succinate [RHEA:27826]

Sub-pathway: L-homoserine from L-aspartate
Step 1 of 3: aspartate kinase (EC 2.7.2.4). Genes: EG244_03835 (A0A3P3DSS9)
  L-aspartate + ATP = 4-phospho-L-aspartate + ADP [RHEA:23776]
Step 2 of 3: aspartate-semialdehyde dehydrogenase (EC 1.2.1.11). Genes: asd (EG244_09685, A0A3P3DLG6)
  L-aspartate 4-semialdehyde + phosphate + NADP(+) = 4-phospho-L-aspartate + NADPH + H(+) [RHEA:24284]

Sub-pathway: L-methionine from L-homocysteine (MetH route)
Step 1 of 1: methionine synthase (EC 2.1.1.13). Genes: EG244_12960 (A0A3P3DGL7)
  (6S)-5-methyl-5,6,7,8-tetrahydrofolate + L-homocysteine = (6S)-5,6,7,8-tetrahydrofolate + L-methionine [RHEA:11172]

Sub-pathway: O-acetyl-L-homoserine from L-homoserine
Step 1 of 1: homoserine O-acetyltransferase (EC 2.3.1.31). Genes: metAA (EG244_03810, A0A3P3DSX5)
  L-homoserine + acetyl-CoA = O-acetyl-L-homoserine + CoA [RHEA:13701]

Not placed at a step:
Other members. Genes: EG244_18445 (A0A3P3D739)
